Organism: Homo sapiens
Evidence: text mining, prediction, high-throughput screens or automatic expansion of pathway diagrams; not curated as such by hand

Text-mined or predicted regulation:
1. GSK3B (Glycogen synthase kinase-3 beta) acts on [this gene product] [NetworKIN; PMID 17570479]
2. MAPK12 (Mitogen-activated protein kinase 12) acts on [this gene product] [NetworKIN; PMID 17570479]
3. Transcription factors without a cited paper, each regulates transcription of [this gene product]: ARID2, ARID3A, BCL11A, BCL6, BHLHE22, BHLHE40, CEBPD, CREB1, CREM, CTCFL, CUX1, ELF1, ETV1, ETV4, FOXK2, FOXP2, GABPA, GATA1, GFI1B, HBP1, HHEX, HMGN3, HSF1, IRF2, KDM5B, KLF9, MAZ, MBD1, MYB, MYBL2, MYCN, MYNN, NEUROD1, NFE2L2, NFKB1, NR2F1, NR2F2, NR2F6, NRF1, PAX5, PBX2, POU5F1, RELA, RXRA, SMAD1, SOX13, SOX9, SREBF2, TAL1, TBP, TCF12, TCF3, TFAP4, THAP1, TWIST1, USF1, USF2, YY1, ZBTB7A, ZHX1, ZHX2, ZKSCAN1, ZNF143, ZNF175, ZNF384 [ReMap, DoRothEA confidence D]; ASCL1, E2F6, KLF1, MXI1, RELB, ZEB1, ZNF740 [JASPAR, ReMap, DoRothEA confidence C]; CEBPA, CTCF, ESR1, FOS, FOXA1, GATA2, GATA3, SOX2, STAT1, VDR [PAZAR, DoRothEA confidence D]; E2F1, EBF1, KLF5, MAX [HOCOMOCO, ReMap, DoRothEA confidence C]; EGR1 [HOCOMOCO, PAZAR, ReMap, DoRothEA confidence B]; ERG, FLI1, MAF, RARA [ARACNe-GTEx, ReMap, DoRothEA confidence C]; ETS1 [ARACNe-GTEx, PAZAR, ReMap, DoRothEA confidence B]; FOXA2 [ENCODE-proximal]; HNF4A, MITF, PRDM14, RUNX1, TFAP2C [PAZAR, ReMap, DoRothEA confidence B]; HNF4G [ENCODE-proximal, ReMap, DoRothEA confidence D]; MYC, TFDP1 [HOCOMOCO, JASPAR, ReMap, DoRothEA confidence C]; TCF4 [ARACNe-GTEx, JASPAR, ReMap, DoRothEA confidence B]; ZNF263 [HOCOMOCO, JASPAR, PAZAR, ReMap, DoRothEA confidence B]
4. Phosphorylation at Ser130 by GSK3B [KEA; PMID 17570479]; MAPK12 [KEA; PMID 17570479]

Target: NOL4L
Identifier: Q96MY1
Protein name: Nucleolar protein 4-like